Pathway: T cell receptor signaling pathway - Felis catus (domestic cat)
KEGG pathway fca04660
Organism: Felis catus (domestic cat) (Eukaryotes > Animals > Mammals > Carnivora)
Derived from the reference map by orthology, which does not show that the pathway is active here.
Class: Organismal Systems > Immune system

Activation of T lymphocytes is a key event for an efficient response of the immune system. It requires the involvement of the T-cell receptor (TCR) as well as costimulatory molecules such as CD28. Engagement of these receptors through the interaction with a foreign antigen associated with major histocompatibility complex molecules and CD28 counter-receptors B7.1/B7.2, respectively, results in a series of signaling cascades. These cascades comprise an array of protein-tyrosine kinases, phosphatases, GTP-binding proteins and adaptor proteins that regulate generic and specialised functions, leading to T-cell proliferation, cytokine production and differentiation into effector cells.

Interactions and regulation (reference wiring, genes placed by orthology)
- PTPRC activates LCK and FYN by dephosphorylation.
- FYN activates LCK and ZAP70 by phosphorylation.
- LCK activates ZAP70 by phosphorylation.
- ZAP70 binds CD247 and DLG1.
- ZAP70 activates MAPK14 group (MAPK14, MAPK13, MAPK12, MAPK11), LAT and LCP2 by phosphorylation.
- CD247 binds FYN (phosphorylation).
- DLG1 binds MAPK14 group.
- MAPK14 group indirectly activates NFATC2/NFATC1/NFATC3.
- NFATC2/NFATC1/NFATC3 induces expression of IL2, IL4, IL5, IL10, IFNG, CSF2, TNF and CDK4.
- LAT binds GRAP2.
- GRAP2 binds LCP2.
- CD4/CD8A/CD8B binds LCK.
- CD3E binds FYN (phosphorylation).
- CBLB inhibits LCK and FYN by ubiquitination.
- CBLB inhibits ZAP70 by ubiquitination.
- NCK1/NCK2 binds LCP2.
- NCK1/NCK2 activates PAK1 group (PAK1, PAK2, PAK3, PAK4, PAK5, PAK6) by phosphorylation.
- GRB2 binds LAT.
- GRB2 activates SOS1/SOS2.
- SOS1/SOS2 activates RASGRP1.
- RASGRP1 activates HRAS/KRAS/NRAS.
- HRAS/KRAS/NRAS acts indirectly on FOS/JUN.
- HRAS/KRAS/NRAS activates RAF1.
- RAF1 activates MAP2K1/MAP2K2 by phosphorylation.
- MAP2K1/MAP2K2 activates MAPK1/MAPK3 by phosphorylation.
- MAPK1/MAPK3 activates FOS/JUN by phosphorylation.
- FOS/JUN induces expression of IL2, IL4, IL5, IL10, IFNG, CSF2, TNF and CDK4.
- ITK/TEC binds LCP2.
- ITK/TEC activates VAV1/VAV3/VAV2 and PLCG1 by phosphorylation.
- VAV1/VAV3/VAV2 binds LCP2.
- VAV1/VAV3/VAV2 activates CDC42/RHOA/101082454 [CDC42].
- PLCG1 binds LCP2 and LAT.
- PLCG1 is linked to PRKCQ and RASGRP1 via Diacylglycerol.
- PLCG1 activates D-myo-Inositol 1,4,5-trisphosphate.
- PRKCQ activates MAP3K7.
- PRKCQ activates CARD11 by phosphorylation.
- MAP3K7 activates IKBKB by phosphorylation.
- IKBKB phosphorylates NFKBIB/NFKBIA/NFKBIE.
- NFKBIB/NFKBIA/NFKBIE dissociates from NFKB1/RELA.
- NFKB1/RELA induces expression of IL2, IL4, IL5, IL10, IFNG, CSF2, TNF and CDK4.
- Calcium cation activates PPP3CA group (PPP3CA, PPP3CB, PPP3CC, PPP3R2, PPP3R1).
- PPP3CA group activates NFATC2/NFATC1/NFATC3 by dephosphorylation.
- PTPN6/PTPN11/101082222 [PTPN11] binds PDCD1 and CTLA4.
- PTPN6/PTPN11/101082222 [PTPN11] inhibits ZAP70, CD247 and PIK3CD group (PIK3CD, PIK3CB, PIK3CA, PIK3R1, PIK3R3, PIK3R2) by dephosphorylation.
- PDCD1 activates PPP2CA group (PPP2CA, PPP2CB, PPP2R1A, PPP2R1B, PPP2R2D, PPP2R2A, PPP2R2B, PPP2R2C, PPP2R3A, PPP2R3C, PPP2R3B, PPP2R5D, PPP2R5A, PPP2R5B, PPP2R5E, PPP2R5C).
- PPP2CA group inhibits AKT1/AKT3/AKT2 by dephosphorylation.
- AKT1/AKT3/AKT2 inhibits GSK3B by phosphorylation.
- AKT1/AKT3/AKT2 activates MAP3K8 by phosphorylation.
- MAP3K8 activates MAP3K14 by phosphorylation.
- MAP3K14 activates the complex of IKBKB + IKBKG + CHUK by phosphorylation.
- GSK3B inhibits NFATC2/NFATC1/NFATC3 by phosphorylation.
- PIK3CD group is linked to AKT1/AKT3/AKT2 via Phosphatidylinositol-3,4,5-trisphosphate.
- PIK3CD group is linked to PDPK1 (relation type not given).
- PDPK1 activates AKT1/AKT3/AKT2 by phosphorylation.
- BCL10 binds MAP3K7.
- The complex of MALT1 + BCL10 + CARD11 activates IKBKG by ubiquitination.
- MAP2K7 activates MAP3K7 and MAPK8/MAPK10/MAPK9 by phosphorylation.
- MAPK8/MAPK10/MAPK9 activates FOS/JUN by phosphorylation.
- ICOS activates CD40LG and PIK3CD group.
- CD28 activates GRB2 and PIK3CD group.

Genes
- 111559549: uncharacterized protein LOC111559549 [K10785]
- CD3D (101083107): T-cell surface glycoprotein CD3 delta chain isoform X1 [K06450]
- CD3E (493936): T-cell surface glycoprotein CD3 epsilon chain precursor [K06451]
- CD3G (101089292): T-cell surface glycoprotein CD3 gamma chain [K06452]
- CD247 (101080604): T-cell surface glycoprotein CD3 zeta chain isoform X1 [K06453]
- CD4 (493775): T-cell surface glycoprotein CD4 precursor [K06454]
- CD8A (493799): T-cell surface glycoprotein CD8 alpha chain precursor [K06458]
- CD8B (493948): T-cell surface glycoprotein CD8 beta chain precursor [K06459]
- PTPRC (101097123): receptor-type tyrosine-protein phosphatase C isoform X4 [K06478; EC 3.1.3.48]
- LCK (101098805): tyrosine-protein kinase Lck isoform X2 [K05856; EC 2.7.10.2]
- FYN (101085720): tyrosine-protein kinase Fyn isoform X1 [K05703; EC 2.7.10.2]
- ZAP70 (101097059): tyrosine-protein kinase ZAP-70 isoform X2 [K07360; EC 2.7.10.2]
- LCP2 (101096877): lymphocyte cytosolic protein 2 isoform X1 [K07361]
- LAT (101093319): linker for activation of T-cells family member 1 isoform X1 [K07362]
- ITK (101100785): tyrosine-protein kinase ITK/TSK [K07363; EC 2.7.10.2]
- TEC (101095493): tyrosine-protein kinase Tec isoform X1 [K07364; EC 2.7.10.2]
- NCK1 (101094695): cytoplasmic protein NCK1 isoform X1 [K07365]
- NCK2 (101099871): cytoplasmic protein NCK2 [K19862]
- VAV1 (101097212): proto-oncogene vav isoform X3 [K05730]
- VAV3 (101087417): guanine nucleotide exchange factor VAV3 [K05730]
- VAV2 (101086264): guanine nucleotide exchange factor VAV2 isoform X1 [K05730]
- GRAP2 (101084554): GRB2-related adapter protein 2 isoform X2 [K07366]
- GRB2 (101099916): growth factor receptor-bound protein 2 isoform X1 [K04364]
- PAK1 (101087171): serine/threonine-protein kinase PAK 1 [K04409; EC 2.7.11.1]
- PAK2 (101082845): serine/threonine-protein kinase PAK 2 [K04410; EC 2.7.11.1]
- PAK3 (101092248): serine/threonine-protein kinase PAK 3 isoform X1 [K05733; EC 2.7.11.1]
- PAK4 (101098348): serine/threonine-protein kinase PAK 4 isoform X1 [K05734; EC 2.7.11.1]
- PAK5 (101091011): serine/threonine-protein kinase PAK 5 [K05736; EC 2.7.11.1]
- PAK6 (101091201): serine/threonine-protein kinase PAK 6 isoform X2 [K05735; EC 2.7.11.1]
- RHOA (101084011): transforming protein RhoA [K04513]
- CDC42 (101094772): cell division control protein 42 homolog isoform X1 [K04393]
- 101082454: cell division control protein 42 homolog [K04393]
- DLG1 (101084051): disks large homolog 1 isoform X4 [K12076]
- MAPK14 (101101135): mitogen-activated protein kinase 14 isoform X1 [K04441; EC 2.7.11.24]
- MAPK13 (101091536): mitogen-activated protein kinase 13 isoform X1 [K04441; EC 2.7.11.24]
- MAPK12 (111556320): mitogen-activated protein kinase 12 [K04441; EC 2.7.11.24]
- MAPK11 (105260786): mitogen-activated protein kinase 11 isoform X1 [K04441; EC 2.7.11.24]
- PLCG1 (101092925): 1-phosphatidylinositol 4,5-bisphosphate phosphodiesterase gamma-1 isoform X1 [K01116; EC 3.1.4.11]
- PPP3CA (101097144): serine/threonine-protein phosphatase 2B catalytic subunit alpha isoform isoform X1 [K04348; EC 3.1.3.16]
- PPP3CB (101086926): serine/threonine-protein phosphatase 2B catalytic subunit beta isoform isoform X1 [K04348; EC 3.1.3.16]
- PPP3CC (101093097): serine/threonine-protein phosphatase 2B catalytic subunit gamma isoform isoform X2 [K04348; EC 3.1.3.16]
- PPP3R2 (101097765): calcineurin subunit B type 2 [K06268]
- PPP3R1 (101090344): calcineurin subunit B type 1 isoform X2 [K06268]
- NFATC1 (101101259): nuclear factor of activated T-cells, cytoplasmic 1 isoform X3 [K04446]
- NFATC2 (101080520): nuclear factor of activated T-cells, cytoplasmic 2 isoform X1 [K17332]
- NFATC3 (101083728): nuclear factor of activated T-cells, cytoplasmic 3 isoform X1 [K17333]
- SOS1 (101098862): son of sevenless homolog 1 isoform X1 [K03099]
- SOS2 (101088847): LOW QUALITY PROTEIN: son of sevenless homolog 2 [K03099]
- RASGRP1 (101093110): RAS guanyl-releasing protein 1 isoform X1 [K04350]
- HRAS (751103): GTPase HRas isoform X1 [K02833]
- KRAS (751104): GTPase KRas [K07827]
- NRAS (751105): GTPase NRas [K07828]
- RAF1 (101096047): RAF proto-oncogene serine/threonine-protein kinase isoform X2 [K04366; EC 2.7.11.1]
- MAP2K1 (101081387): dual specificity mitogen-activated protein kinase kinase 1 isoform X2 [K04368; EC 2.7.12.2]
- MAP2K2 (101100281): dual specificity mitogen-activated protein kinase kinase 2 isoform X1 [K04369; EC 2.7.12.2]
- MAPK1 (101087614): mitogen-activated protein kinase 1 [K04371; EC 2.7.11.24]
- MAPK3 (101087958): mitogen-activated protein kinase 3 [K04371; EC 2.7.11.24]
- FOS (493935): proto-oncogene c-Fos [K04379]
- JUN (101097261): transcription factor AP-1 [K04448]
- PRKCQ (101100730): protein kinase C theta type isoform X1 [K18052; EC 2.7.11.13]
- CARD11 (101093566): caspase recruitment domain-containing protein 11 isoform X1 [K07367]
- BCL10 (101099570): B-cell lymphoma/leukemia 10 [K07368]
- MALT1 (101088885): mucosa-associated lymphoid tissue lymphoma translocation protein 1 isoform X1 [K07369; EC 3.4.22.-]
- MAP3K7 (101095899): mitogen-activated protein kinase kinase kinase 7 isoform X1 [K04427; EC 2.7.11.25]
- MAP2K7 (101095157): dual specificity mitogen-activated protein kinase kinase 7 isoform X1 [K04431; EC 2.7.12.2]
- MAPK8 (101091310): mitogen-activated protein kinase 8 isoform X1 [K04440; EC 2.7.11.24]
- MAPK10 (101101463): mitogen-activated protein kinase 10 isoform X1 [K04440; EC 2.7.11.24]
- MAPK9 (101084765): mitogen-activated protein kinase 9 isoform X1 [K04440; EC 2.7.11.24]
- CHUK (101095617): inhibitor of nuclear factor kappa-B kinase subunit alpha isoform X1 [K04467; EC 2.7.11.10]
- IKBKB (100142682): inhibitor of nuclear factor kappa-B kinase subunit beta isoform X2 [K07209; EC 2.7.11.10]
- IKBKG (101086544): NF-kappa-B essential modulator isoform X1 [K07210]
- NFKB1 (100142683): nuclear factor NF-kappa-B p105 subunit isoform X1 [K02580]
- RELA (101096604): transcription factor p65 [K04735]
- NFKBIA (101090622): NF-kappa-B inhibitor alpha [K04734]
- NFKBIB (101099259): LOW QUALITY PROTEIN: NF-kappa-B inhibitor beta [K02581]
- NFKBIE (101096065): NF-kappa-B inhibitor epsilon [K05872]
- CD28 (493802): T-cell-specific surface glycoprotein CD28 precursor [K06470]
- ICOS (101089031): inducible T-cell costimulator isoform X2 [K06713]
- CD40LG (493850): CD40 ligand [K03161]
- PIK3R1 (100271864): phosphatidylinositol 3-kinase regulatory subunit alpha isoform X3 [K02649]
- PIK3R3 (101093286): phosphatidylinositol 3-kinase regulatory subunit gamma isoform X1 [K02649]
- PIK3R2 (101093586): phosphatidylinositol 3-kinase regulatory subunit beta [K02649]
- PIK3CD (101094274): phosphatidylinositol 4,5-bisphosphate 3-kinase catalytic subunit delta isoform isoform X1 [K00922; EC 2.7.1.153]
- PIK3CB (101091892): LOW QUALITY PROTEIN: phosphatidylinositol 4,5-bisphosphate 3-kinase catalytic subunit beta isoform [K00922; EC 2.7.1.153]
- PIK3CA (101097413): phosphatidylinositol 4,5-bisphosphate 3-kinase catalytic subunit alpha isoform [K00922; EC 2.7.1.153]
- PDPK1 (101101686): 3-phosphoinositide-dependent protein kinase 1 isoform X2 [K06276; EC 2.7.11.1]
- AKT1 (101087931): RAC-alpha serine/threonine-protein kinase [K04456; EC 2.7.11.1]
- AKT3 (101092818): RAC-gamma serine/threonine-protein kinase isoform X2 [K04456; EC 2.7.11.1]
- AKT2 (100499544): RAC-beta serine/threonine-protein kinase isoform X1 [K04456; EC 2.7.11.1]
- MAP3K8 (101090624): mitogen-activated protein kinase kinase kinase 8 [K04415; EC 2.7.11.25]
- MAP3K14 (101083468): mitogen-activated protein kinase kinase kinase 14 [K04466; EC 2.7.11.25]
- GSK3B (101081660): glycogen synthase kinase-3 beta isoform X2 [K03083; EC 2.7.11.26]
- PDCD1 (100135770): programmed cell death protein 1 precursor [K06744]
- CTLA4 (493743): cytotoxic T-lymphocyte protein 4 [K06538]
- PTPN6 (101087073): tyrosine-protein phosphatase non-receptor type 6 isoform X2 [K05697; EC 3.1.3.48]
- PTPN11 (101085500): tyrosine-protein phosphatase non-receptor type 11 isoform X1 [K07293; EC 3.1.3.48]
- 101082222: tyrosine-protein phosphatase non-receptor type 11 [K07293; EC 3.1.3.48]
- PPP2CA (101099271): serine/threonine-protein phosphatase 2A catalytic subunit alpha isoform [K04382; EC 3.1.3.16]
- PPP2CB (101094667): serine/threonine-protein phosphatase 2A catalytic subunit beta isoform [K04382; EC 3.1.3.16]
- PPP2R1A (101083726): serine/threonine-protein phosphatase 2A 65 kDa regulatory subunit A alpha isoform [K03456]
- PPP2R1B (101081075): serine/threonine-protein phosphatase 2A 65 kDa regulatory subunit A beta isoform isoform X1 [K03456]
- PPP2R2D (101086093): serine/threonine-protein phosphatase 2A 55 kDa regulatory subunit B delta isoform [K04354]
- PPP2R2A (101099546): serine/threonine-protein phosphatase 2A 55 kDa regulatory subunit B alpha isoform isoform X1 [K04354]
- PPP2R2B (101084083): serine/threonine-protein phosphatase 2A 55 kDa regulatory subunit B beta isoform isoform X1 [K04354]
- PPP2R2C (101091784): protein phosphatase 2, regulatory subunit B, gamma isoform X2 [K04354]
- PPP2R3A (101083363): serine/threonine-protein phosphatase 2A regulatory subunit B'' subunit alpha isoform X3 [K11583]
- PPP2R3C (101084114): serine/threonine-protein phosphatase 2A regulatory subunit B'' subunit gamma isoform X1 [K11583]
- PPP2R3B (101097466): serine/threonine-protein phosphatase 2A regulatory subunit B'' subunit beta [K11583]
- PPP2R5D (101083266): serine/threonine-protein phosphatase 2A 56 kDa regulatory subunit delta isoform [K11584]
- PPP2R5A (101083734): serine/threonine-protein phosphatase 2A 56 kDa regulatory subunit alpha isoform [K11584]
- PPP2R5B (101081164): serine/threonine-protein phosphatase 2A 56 kDa regulatory subunit beta isoform isoform X2 [K11584]
- PPP2R5E (101085293): serine/threonine-protein phosphatase 2A 56 kDa regulatory subunit epsilon isoform isoform X1 [K11584]
- PPP2R5C (101094427): serine/threonine-protein phosphatase 2A 56 kDa regulatory subunit gamma isoform isoform X2 [K11584]
- CBLB (101101498): E3 ubiquitin-protein ligase CBL-B isoform X1 [K22517; EC 2.3.2.27]
- IL2 (751114): interleukin-2 precursor [K05429]
- IL4 (751514): interleukin-4 precursor [K05430]
- IL5 (493803): interleukin-5 precursor [K05428]
- IL10 (493683): interleukin-10 precursor [K05443]
- IFNG (493965): interferon gamma precursor [K04687]
- CSF2 (101094153): granulocyte-macrophage colony-stimulating factor precursor [K05427]
- TNF (493755): tumor necrosis factor precursor [K03156]
- CDK4 (101097903): cyclin-dependent kinase 4 isoform X2 [K02089; EC 2.7.11.22]

Compounds on the reference map, across all species
Calcium cation; Diacylglycerol; D-myo-Inositol 1,4,5-trisphosphate; Phosphatidylinositol-3,4,5-trisphosphate

Related pathways
- MAPK signaling pathway; Calcium signaling pathway; NF-kappa B signaling pathway; Ubiquitin mediated proteolysis; PI3K-Akt signaling pathway; Cell adhesion molecules; Regulation of actin cytoskeleton

References
- Chen L. Co-inhibitory molecules of the B7-CD28 family in the control of T-cell immunity. Nat Rev Immunol 4:336-47 (2004) doi:10.1038/nri1349
- Macian F. NFAT proteins: key regulators of T-cell development and function. Nat Rev Immunol 5:472-84 (2005) doi:10.1038/nri1632
- Berg LJ et al. Tec family kinases in T lymphocyte development and function. Annu Rev Immunol 23:549-600 (2005) doi:10.1146/annurev.immunol.22.012703.104743
- Huang Y and Wange RL. T cell receptor signaling: beyond complex complexes. J Biol Chem 279:28827-30 (2004) doi:10.1074/jbc.R400012200
- Schmitz ML et al. NF-kappaB activation pathways induced by T cell costimulation. FASEB J 17:2187-93 (2003) doi:10.1096/fj.02-1100rev
- Alegre ML et al. T-cell regulation by CD28 and CTLA-4. Nat Rev Immunol 1:220-8 (2001) doi:10.1038/35105024
- Horejsi V et al. Transmembrane adaptor proteins: organizers of immunoreceptor signalling. Nat Rev Immunol 4:603-16 (2004) doi:10.1038/nri1414
- Baniyash M. TCR zeta-chain downregulation: curtailing an excessive inflammatory immune response. Nat Rev Immunol 4:675-87 (2004) doi:10.1038/nri1434
- Sechi AS and Wehland J. Interplay between TCR signalling and actin cytoskeleton dynamics. Trends Immunol 25:257-65 (2004) doi:10.1016/j.it.2004.03.003
- Okkenhaug K and Vanhaesebroeck B. PI3K in lymphocyte development, differentiation and activation. Nat Rev Immunol 3:317-30 (2003) doi:10.1038/nri1056
- Palacios EH and Weiss A. Function of the Src-family kinases, Lck and Fyn, in T-cell development and activation. Oncogene 23:7990-8000 (2004) doi:10.1038/sj.onc.1208074
- Kane LP et al. It's all Rel-ative: NF-kappaB and CD28 costimulation of T-cell activation. Trends Immunol 23:413-20 (2002) doi:10.1016/S1471-4906(02)02264-0
- Acuto O and Michel F. CD28-mediated co-stimulation: a quantitative support for TCR signalling. Nat Rev Immunol 3:939-51 (2003) doi:10.1038/nri1248
- Finkelstein LD and Schwartzberg PL. Tec kinases: shaping T-cell activation through actin. Trends Cell Biol 14:443-51 (2004) doi:10.1016/j.tcb.2003.07.001
- Duan L et al. The Cbl family and other ubiquitin ligases: destructive forces in control of antigen receptor signaling. Immunity 21:7-17 (2004) doi:10.1016/j.immuni.2004.06.012
- Schrum AG et al. Surface T-cell antigen receptor expression and availability for long-term antigenic signaling. Immunol Rev 196:7-24 (2003) doi:10.1046/j.1600-065X.2003.00083.x
- Smith-Garvin JE et al. T cell activation. Annu Rev Immunol 27:591-619 (2009) doi:10.1146/annurev.immunol.021908.132706
- Diehn M et al. Genomic expression programs and the integration of the CD28 costimulatory signal in T cell activation. Proc Natl Acad Sci U S A 99:11796-801 (2002) doi:10.1073/pnas.092284399
- Blonska M and Lin X. CARMA1-mediated NF-kappaB and JNK activation in lymphocytes. Immunol Rev 228:199-211 (2009) doi:10.1111/j.1600-065X.2008.00749.x
- Rebeaud F et al. Dlgh1 and Carma1 MAGUK proteins contribute to signal specificity downstream of TCR activation. Trends Immunol 28:196-200 (2007) doi:10.1016/j.it.2007.03.004
- Ashwell JD. The many paths to p38 mitogen-activated protein kinase activation in the immune system. Nat Rev Immunol 6:532-40 (2006) doi:10.1038/nri1865
- Round JL et al. Scaffold protein Dlgh1 coordinates alternative p38 kinase activation, directing T cell receptor signals toward NFAT but not NF-kappaB transcription factors. Nat Immunol 8:154-61 (2007) doi:10.1038/ni1422
